A KEGG organism pathway
Organism: Caballeronia cordobensis (Prokaryotes > Bacteria > Betaproteobacteria > Caballeronia)
Genes are placed on KEGG's reference pathway by orthology. The organism may not use every step.

[Reactions]
Anthraniloyl-CoA => 2-Methylquinolin-4-ol. Anthraniloyl-CoA + 2 Malonyl-CoA <=> 2-Methylquinolin-4-ol + 3 CO2 + 3 CoA (R12049, EC 2.3.1.-). Catalysed by acyl carrier protein: acpP (BRPE67_ACDS19670), BRPE67_DCDS06260.
Phosphoenolpyruvate <=> 3-Phosphonopyruvate (R00661, EC 5.4.2.9). Catalysed by phosphoenolpyruvate phosphomutase: BRPE67_ACDS06750.
3-Phosphonopyruvate => Phosphonoacetaldehyde. 3-Phosphonopyruvate <=> Phosphonoacetaldehyde + CO2 (R04053, EC 4.1.1.82). Catalysed by phosphonopyruvate decarboxylase: BRPE67_ACDS06760.

Name of this pathway: Biosynthesis of various antibiotics - Caballeronia cordobensis
KEGG pathway bue00998
Class: Metabolism > Biosynthesis of other secondary metabolites
